Organism: Capsella rubella
Source: PlantRegMap
Method: promoter scan with the factor's binding motif, no further support

Genes with the motif in their promoter (105):
Carubv10020420m.g, Carubv10010608m.g, Carubv10001073m.g, Carubv10012820m.g, Carubv10002707m.g, Carubv10004138m.g, Carubv10007469m.g, Carubv10008984m.g, Carubv10019114m.g, Carubv10026720m.g, Carubv10004514m.g, Carubv10013452m.g, Carubv10012832m.g, Carubv10013902m.g, Carubv10002676m.g, Carubv10001534m.g, Carubv10015520m.g, Carubv10008506m.g, Carubv10024735m.g, Carubv10006976m.g, Carubv10003671m.g, Carubv10023159m.g, Carubv10019178m.g, Carubv10021391m.g, Carubv10026584m.g,
Carubv10001655m.g, Carubv10005365m.g, Carubv10015658m.g, Carubv10019123m.g, Carubv10006566m.g, Carubv10001751m.g, Carubv10028037m.g, Carubv10011443m.g, Carubv10003158m.g, Carubv10000632m.g, Carubv10007515m.g, Carubv10021229m.g, Carubv10007919m.g, Carubv10009140m.g, Carubv10000083m.g, Carubv10003601m.g, Carubv10003687m.g, Carubv10012691m.g, Carubv10005131m.g, Carubv10019155m.g, Carubv10005501m.g, Carubv10024098m.g, Carubv10008075m.g, Carubv10026970m.g, Carubv10015996m.g,
Carubv10010001m.g, Carubv10027381m.g, Carubv10005480m.g, Carubv10014421m.g, Carubv10021567m.g, Carubv10025818m.g, Carubv10000605m.g, Carubv10002799m.g, Carubv10016819m.g, Carubv10020977m.g, Carubv10002897m.g, Carubv10007949m.g, Carubv10007953m.g, Carubv10028621m.g, Carubv10025806m.g, Carubv10025159m.g, Carubv10009127m.g, Carubv10021845m.g, Carubv10026624m.g, Carubv10023235m.g, Carubv10023012m.g, Carubv10023723m.g, Carubv10022480m.g, Carubv10028638m.g, Carubv10009598m.g,
Carubv10010151m.g, Carubv10016796m.g, Carubv10008949m.g, Carubv10009221m.g, Carubv10024670m.g, Carubv10005552m.g, Carubv10002752m.g, Carubv10002560m.g, Carubv10027665m.g, Carubv10028685m.g, Carubv10019470m.g, Carubv10002354m.g, Carubv10006368m.g, Carubv10003594m.g, Carubv10007587m.g, Carubv10018111m.g, Carubv10004525m.g, Carubv10015515m.g, Carubv10015948m.g, Carubv10016555m.g, Carubv10016202m.g, Carubv10023928m.g, Carubv10022546m.g, Carubv10014639m.g, Carubv10024498m.g,
Carubv10028142m.g, Carubv10023294m.g, Carubv10016330m.g, Carubv10014443m.g, Carubv10023001m.g

Regulon: Carubv10001376m.g targets
